Pyrimidine salvage in Tomitella fengzijianii HY188

Genome GCF_007559025.1 (Actinomycetota); 8 of 11 orthologous groups present.

- Cdd, Cytidine deaminase (COG0295; EC 3.5.4.5): FO059_RS04585 (WP_143906754.1, 142 aa)
- Upp, Uracil phosphoribosyltransferase (COG0035; EC 2.4.2.9): FO059_RS04615 (WP_143906761.1, 207 aa)
- PyrR, Uracil phosphoribosyltransferase (COG2065; EC 2.4.2.9): FO059_RS09175 (WP_143908177.1, 212 aa)
- Udk, Uridine kinase (COG0572; EC 2.7.1.48): FO059_RS02515 (WP_143906084.1, 170 aa)
- DeoA, Thymidine phosphorylase (COG0213; EC 2.4.2.4): FO059_RS04590 (WP_143906756.1, 438 aa)
- NrdB, Ribonucleotide reductase beta subunit (COG0208; EC 1.17.4.1): FO059_RS04595 (WP_233266913.1, 336 aa), FO059_RS13440 (WP_143909500.1, 334 aa)
- NrdA, Ribonucleotide reductase alpha subunit (COG0209; EC 1.17.4.1): FO059_RS13445 (WP_143909502.1, 728 aa)
- URH1, Pyrimidine-specific ribonucleoside hydrolase (COG1957; EC 3.2.2.8): FO059_RS04240 (WP_143906644.1, 406 aa)
Not found in this genome: SsnA (COG0402), Tdk (COG1435), Udp (COG2820)
